# Pantothenate and CoA biosynthesis - Pedobacter steynii
KEGG pathway psty00770
Organism: Pedobacter steynii (Prokaryotes > Bacteria > Bacteroidota > Pedobacter)
The steps and any description are KEGG's general ones. This genome's genes are matched to them by orthology.
Class: Metabolism > Metabolism of cofactors and vitamins

## Pantothenate biosynthesis, valine/L-aspartate => pantothenate (module M00119, complete in this genome)
1. L-Valine <=> 3-Methyl-2-oxobutanoic acid. L-Valine + 2-Oxoglutarate <=> 3-Methyl-2-oxobutanoic acid + L-Glutamate (R01214, EC 2.6.1.42). Catalysed by branched-chain amino acid aminotransferase: BFS30_03835, BFS30_11280, BFS30_09185.
2. 3-Methyl-2-oxobutanoic acid => 2-Dehydropantoate. 5,10-Methylenetetrahydrofolate + 3-Methyl-2-oxobutanoic acid + H2O <=> Tetrahydrofolate + 2-Dehydropantoate (R01226, EC 2.1.2.11). Catalysed by 3-methyl-2-oxobutanoate hydroxymethyltransferase: BFS30_13135.
3. 2-Dehydropantoate <=> (R)-Pantoate. (R)-Pantoate + NADP+ <=> 2-Dehydropantoate + NADPH + H+ (R02472, EC 1.1.1.169). Catalysed by 2-dehydropantoate 2-reductase: BFS30_00815.
4. New starting compound: L-Aspartate => beta-Alanine. L-Aspartate <=> beta-Alanine + CO2 (R00489, EC 4.1.1.11). Catalysed by aspartate 1-decarboxylase: BFS30_10610.
5. (R)-Pantoate + beta-Alanine => Pantothenate. ATP + (R)-Pantoate + beta-Alanine <=> AMP + Diphosphate + Pantothenate (R02473, EC 6.3.2.1). Catalysed by pantoate--beta-alanine ligase: BFS30_10605.

## Coenzyme A biosynthesis, pantothenate => CoA (module M00120, complete in this genome)
1. Pantothenate => D-4'-Phosphopantothenate. ATP + Pantothenate <=> ADP + D-4'-Phosphopantothenate (R03018, EC 2.7.1.33). Catalysed by type III pantothenate kinase: BFS30_06655.
2. D-4'-Phosphopantothenate => (R)-4'-Phosphopantothenoyl-L-cysteine. CTP + D-4'-Phosphopantothenate + L-Cysteine <=> CMP + Diphosphate + (R)-4'-Phosphopantothenoyl-L-cysteine (R04231, EC 6.3.2.5). Catalysed by phosphopantothenoylcysteine decarboxylase / phosphopantothenate---cysteine ligase: BFS30_14560.
3. (R)-4'-Phosphopantothenoyl-L-cysteine => Pantetheine 4'-phosphate. (R)-4'-Phosphopantothenoyl-L-cysteine <=> Pantetheine 4'-phosphate + CO2 (R03269, EC 4.1.1.36). Catalysed by phosphopantothenoylcysteine decarboxylase / phosphopantothenate---cysteine ligase: BFS30_14560.
4. Pantetheine 4'-phosphate <=> Dephospho-CoA. ATP + Pantetheine 4'-phosphate <=> Diphosphate + Dephospho-CoA (R03035, EC 2.7.7.3). Catalysed by pantetheine-phosphate adenylyltransferase: BFS30_01945.
5. Dephospho-CoA => CoA. ATP + Dephospho-CoA <=> ADP + CoA (R00130, EC 2.7.1.24). Catalysed by dephospho-CoA kinase: BFS30_02485.

## Further reactions
3-Aminopropanal => beta-Alanine. 3-Aminopropanal + NAD+ + H2O <=> beta-Alanine + NADH + H+ (R00904, EC 1.2.1.3). Catalysed by aldehyde dehydrogenase (NAD+): BFS30_05410.
CoA + Apo-[acyl-carrier protein] => Acyl-carrier protein + Adenosine 3',5'-bisphosphate. CoA + Apo-[acyl-carrier protein] <=> Adenosine 3',5'-bisphosphate + Acyl-carrier protein (R01625, EC 2.7.8.-). Catalysed by 4'-phosphopantetheinyl transferase: BFS30_22455, BFS30_11090.
Pyruvate => (S)-2-Acetolactate. (S)-2-Acetolactate + CO2 <=> 2 Pyruvate (R00226, EC 2.2.1.6). Catalysed by acetolactate synthase I/II/III large subunit: BFS30_09175; acetolactate synthase I/III small subunit: BFS30_09170.
(S)-2-Acetolactate => (R)-2,3-Dihydroxy-3-methylbutanoate. (R)-2,3-Dihydroxy-3-methylbutanoate + NADP+ <=> (S)-2-Acetolactate + NADPH + H+ (R04439, EC 1.1.1.86). Catalysed by ketol-acid reductoisomerase: BFS30_09165.
(R)-2,3-Dihydroxy-3-methylbutanoate => 3-Methyl-2-oxobutanoic acid. (R)-2,3-Dihydroxy-3-methylbutanoate <=> 3-Methyl-2-oxobutanoic acid + H2O (R04441, EC 4.2.1.9). Catalysed by dihydroxy-acid dehydratase: BFS30_09180.
Pantetheine => Pantetheine 4'-phosphate. ATP + Pantetheine <=> ADP + Pantetheine 4'-phosphate (R02971, EC 2.7.1.33). Catalysed by type III pantothenate kinase: BFS30_06655.
N-((R)-Pantothenoyl)-L-cysteine => (R)-4'-Phosphopantothenoyl-L-cysteine. ATP + N-((R)-Pantothenoyl)-L-cysteine <=> ADP + (R)-4'-Phosphopantothenoyl-L-cysteine (R04391, EC 2.7.1.33). Catalysed by type III pantothenate kinase: BFS30_06655.

## Modules complete in this genome
Valine/isoleucine biosynthesis, pyruvate => valine / 2-oxobutanoate => isoleucine (M00019)
Pantothenate biosynthesis, valine/L-aspartate => pantothenate (M00119)
Coenzyme A biosynthesis, pantothenate => CoA (M00120)
